Organism: Carpinus fangiana
Source: MapMan bin assignment (PLAZA 5.0)

Factor (1):
Cfa009139

Subgroup 2 (2):
Cfa006248, Cfa025344

Subgroup 3 (2):
Cfa027011, Cfa002480

Subgroup 4 (3):
Cfa004700, Cfa013740, Cfa026575

Subgroup 5 (1):
Cfa008717

MapMan bin: RNA processing > pre-mRNA splicing > U2-type-intron-specific major spliceosome > U1 small nuclear ribonucleoprotein particle (snRNP) > accessory protein activities
Identifier: 16.2.1.1.5
Parent bin: RNA processing > pre-mRNA splicing > U2-type-intron-specific major spliceosome > U1 small nuclear ribonucleoprotein particle (snRNP)
Child terms with annotated genes: RNA processing > pre-mRNA splicing > U2-type-intron-specific major spliceosome > U1 small nuclear ribonucleoprotein particle (snRNP) > accessory protein activities > pre-mRNA splicing factor (RBM25) (1); RNA processing > pre-mRNA splicing > U2-type-intron-specific major spliceosome > U1 small nuclear ribonucleoprotein particle (snRNP) > accessory protein activities > pre-mRNA-processing protein (LUC7) (2); RNA processing > pre-mRNA splicing > U2-type-intron-specific major spliceosome > U1 small nuclear ribonucleoprotein particle (snRNP) > accessory protein activities > pre-mRNA-processing protein (PRP39) (2); RNA processing > pre-mRNA splicing > U2-type-intron-specific major spliceosome > U1 small nuclear ribonucleoprotein particle (snRNP) > accessory protein activities > pre-mRNA-processing protein (PRP40A/B) (3); RNA processing > pre-mRNA splicing > U2-type-intron-specific major spliceosome > U1 small nuclear ribonucleoprotein particle (snRNP) > accessory protein activities > pre-mRNA-processing protein (PRP40C) (1)
